Massilia sp. YMA4
=================

Carbohydrate-active enzymes of this genome, by CAZy family (locus or protein name [GenBank protein]).
Taxonomy ID: 1593482
Lineage: cellular organisms; Bacteria; Pseudomonadati; Pseudomonadota; Betaproteobacteria; Burkholderiales; Oxalobacteraceae; Telluria group; Massilia; unclassified Massilia
Glycoside Hydrolases (GH) in 82 proteins; GlycosylTransferases (GT) in 41 proteins; Polysaccharide Lyases (PL) in 10 proteins; Carbohydrate Esterases (CE) in 10 proteins; Carbohydrate-Binding Modules (CBM) in 15 proteins

GH1 (5): DPH57_23805 (fragment) [AXA94880.1]; DPH57_18285 [AXA92924.1]; DPH57_07515 [AXA91024.1]; DPH57_08205 (fragment) [AXA94630.1]; DPH57_25815 [AXA94251.1]
GH2 (3): DPH57_14265 [AXA92204.1]; DPH57_05880 [AXA90744.1]; DPH57_05350 [AXA90653.1]
GH3 (5): DPH57_01495 (fragment) [AXA89967.1]; DPH57_18280 [AXA92923.1]; DPH57_12575 [AXA91905.1]; DPH57_05330 [AXA90650.1]; DPH57_02900 [AXA90206.1]
GH5 (3): DPH57_26885 [AXA94443.1]; DPH57_18290 [AXA92925.1]; DPH57_01500 [AXA89968.1]
GH10 (1): DPH57_08085 [AXA91122.1]
GH13 (5): DPH57_25580 [AXA94207.1]; DPH57_25615 [AXA94214.1]; DPH57_05035 [AXA90592.1]; DPH57_14630 [AXA92269.1]; DPH57_25635 [AXA94218.1]
GH16 (1): DPH57_20325 [AXA93290.1]
GH16+CBM56 (1): DPH57_20530 [AXA93326.1]
GH18 (1): DPH57_13060 [AXA91994.1]
GH23 (6): DPH57_19215 [AXA93080.1]; DPH57_11350 [AXA91692.1]; DPH57_16460 [AXA94760.1]; DPH57_22270 [AXA93630.1]; DPH57_10190 [AXA91486.1]; DPH57_05090 (fragment) [AXA90603.1]
GH27 (1): DPH57_01505 [AXA89969.1]
GH28 (2): DPH57_24285 [AXA94889.1]; DPH57_13640 [AXA94717.1]
GH31 (2): DPH57_02895 [AXA90205.1]; DPH57_25600 [AXA94211.1]
GH31+CBM51 (1): DPH57_18510 [AXA92966.1]
GH33 (1): DPH57_14970 [AXA92331.1]
GH35 (4): DPH57_19835 [AXA93195.1]; DPH57_11210 [AXA91667.1]; DPH57_02890 [AXA90204.1]; DPH57_02945 [AXA90215.1]
GH39 (1): DPH57_02220 [AXA90091.1]
GH43 (7): DPH57_03030 [AXA90230.1]; DPH57_05380 [AXA90658.1]; DPH57_03020 [AXA90228.1]; DPH57_03100 [AXA90244.1]; DPH57_03065 [AXA90237.1]; DPH57_05345 [AXA94562.1]; DPH57_03070 [AXA90238.1]
GH43+CBM91 (1): DPH57_23470 [AXA93843.1]
GH51 (1): DPH57_03060 [AXA90236.1]
GH53 (1): DPH57_19820 [AXA93192.1]
GH55 (1): DPH57_01080 [AXA89893.1]
GH65 (1): DPH57_21725 (fragment) [AXA94842.1]
GH67 (1): DPH57_12525 [AXA94701.1]
GH73 (2): DPH57_26475 (FlgJ) [AXA94369.1]; DPH57_03810 (FlgJ) [AXA90370.1]
GH94 (1): DPH57_18705 [AXA93001.1]
GH95 (1): DPH57_02880 [AXA90202.1]
GH97 (1): DPH57_03055 [AXA90235.1]
GH102 (1): DPH57_24090 [AXA93950.1]
GH103 (1): DPH57_12640 (MltB) [AXA91917.1]
GH105 (2): DPH57_13615 [AXA92093.1]; DPH57_14055 [AXA92168.1]
GH109 (1): DPH57_18500 [AXA92965.1]
GH115 (1): DPH57_12530 [AXA91897.1]
GH119+CBM25+CBM20 (1): α-amylase (MasiGH119; DPH57_16015) [AXA92520.1]
GH146 (1): DPH57_03075 [AXA90239.1]
GHnc (4): DPH57_09320 [AXA91334.1]; DPH57_21405 [AXA93477.1]; DPH57_06650 (MltG) [AXA90869.1]; DPH57_15805 [AXA94753.1]
GT1 (2): DPH57_21995 [AXA93580.1]; DPH57_04185 [AXA90436.1]
GT2 (5): DPH57_24870 [AXA94082.1]; DPH57_22060 [AXA93591.1]; DPH57_19245 [AXA93086.1]; DPH57_19250 [AXA93087.1]; DPH57_12255 [AXA91847.1]
GT2+GT4 (1): DPH57_06260 [AXA90804.1]
GT4 (13): DPH57_05875 (fragment) [AXA90743.1]; DPH57_19120 [AXA93063.1]; DPH57_19125 [AXA94801.1]; DPH57_17260 [AXA92741.1]; DPH57_23080 [AXA93771.1]; DPH57_12205 [AXA91837.1]; DPH57_10260 [AXA91499.1]; DPH57_06270 [AXA90806.1]; DPH57_24885 [AXA94085.1]; DPH57_12220 (fragment) [AXA91840.1]; DPH57_12225 [AXA91841.1]; DPH57_19135 [AXA93065.1]; DPH57_17265 [AXA92742.1]
GT4+GT4+GT4 (1): DPH57_24890 (fragment) [AXA94086.1]
GT9 (1): DPH57_16170 (WaaC) [AXA92545.1]
GT19 (1): DPH57_04445 (LpxB) [AXA90485.1]
GT28 (1): DPH57_14890 (MurG) [AXA94742.1]
GT30 (1): DPH57_16165 [AXA92544.1]
GT41 (1): DPH57_21505 [AXA93496.1]
GT51 (3): DPH57_07430 [AXA91008.1]; DPH57_22965 [AXA93751.1]; DPH57_16300 (MtgA) [AXA92570.1]
GT84+GH189+GH94 (1): DPH57_22520 [AXA94854.1]
GT104 (1): DPH57_02460 (EarP) [AXA90129.1]
GT119 (2): DPH57_15810 [AXA92480.1]; DPH57_14895 (FtsW) [AXA92317.1]
GT121 (3): DPH57_06255 [AXA90803.1]; DPH57_12260 [AXA91848.1]; DPH57_19110 [AXA93061.1]
GTnc (3): DPH57_19145 [AXA93067.1]; DPH57_21460 (PseG) [AXA93488.1]; DPH57_19295 [AXA94803.1]
PL1 (1): DPH57_08300 [AXA91160.1]
PL1+CE8 (1): DPH57_05020 [AXA90589.1]
PL9 (1): DPH57_08665 [AXA91222.1]
PL11 (1): DPH57_13605 [AXA92092.1]
PL12 (1): DPH57_12215 [AXA91839.1]
PL15 (3): DPH57_05895 (fragment) [AXA90747.1]; DPH57_02215 [AXA90090.1]; DPH57_12250 [AXA91846.1]
PLnc (2): DPH57_12475 [AXA91888.1]; DPH57_12460 [AXA91885.1]
CE2 (1): DPH57_01515 [AXA89970.1]
CE4 (1): DPH57_14580 (PuuE) [AXA92259.1]
CE8 (1): DPH57_24280 (fragment) [AXA94888.1]
CE9 (2): DPH57_18535 [AXA92970.1]; DPH57_12995 (NagA) [AXA91983.1]
CE11 (1): DPH57_14835 [AXA92307.1]
CE12 (2): DPH57_13610 [AXA94715.1]; DPH57_24275 [AXA93975.1]
CE12+CE12 (1): DPH57_13620 [AXA92094.1]
CBM5+GH18 (2): DPH57_08105 [AXA91126.1]; DPH57_08115 [AXA91128.1]
CBM5+GH19 (1): DPH57_10675 [AXA91572.1]
CBM10+CBM10+GH5 (1): DPH57_04960 [AXA90579.1]
CBM41+CBM48+GH13 (1): DPH57_05010 [AXA90587.1]
CBM48+GH13 (1): DPH57_25620 [AXA94215.1]
CBM50 (2): DPH57_15705 [AXA92462.1]; DPH57_00925 [AXA89864.1]
CBM56+CBM56+GH64 (1): DPH57_23980 [AXA93930.1]